# protein > synthesis > ribosomal protein > unknown > small subunit > S25;protein > synthesis > ribosomal protein

Organism: Chlamydomonas reinhardtii
Source: MapMan bin assignment (MapMan 3, JGI v5.5)

protein > synthesis > ribosomal protein > unknown > small subunit > S25;protein > synthesis > ribosomal protein > eukaryotic (1):
- CHLRE_08g382500v5 (ribosomal protein S25)

Parent bin: protein > synthesis > ribosomal protein > unknown > small subunit > S25;protein > synthesis
Child terms with annotated genes: protein > synthesis > ribosomal protein > unknown > small subunit > S25;protein > synthesis > ribosomal protein > eukaryotic (1)
